AMP biosynthesis via salvage pathway in Cohnella cholangitidis

Class: Purine metabolism. Proteins placed by automatic annotation (unreviewed entries).

Sub-pathway: AMP from ADP
Step 1 of 1: adenylate kinase (EC 2.7.4.3). Genes: adk (FPL14_10445, A0A7G5BX70)
  AMP + ATP = 2 ADP [RHEA:12973]

Sub-pathway: AMP from adenine
Step 1 of 1: adenine phosphoribosyltransferase (EC 2.4.2.7). Genes: apt (FPL14_23715, A0A7G5C3Q6)
  AMP + diphosphate = 5-phospho-alpha-D-ribose 1-diphosphate + adenine [RHEA:16609]
